Tricarboxylic acid cycle in Micromonospora robiginosa

Class: Carbohydrate metabolism. Proteins placed by automatic annotation (unreviewed entries).

Sub-pathway: (S)-malate from fumarate
Step 1 of 1: fumarate hydratase (EC 4.2.1.2). Genes: fumC (H1D33_05065, A0A7L6BEJ3)
  (S)-malate = fumarate + H2O [RHEA:12460]

Sub-pathway: isocitrate from oxaloacetate
Step 1 of 2: citrate synthase (unknown stereospecificity) (EC 2.3.3.16); citrate (Si)-synthase (EC 2.3.3.1). Genes: H1D33_19330 (A0A7L6B178)
  oxaloacetate + acetyl-CoA + H2O = citrate + CoA + H(+) [RHEA:16845]
Step 2 of 2: aconitate hydratase (EC 4.2.1.3). Genes: H1D33_26920 (A0A7L6B4H1)
  citrate = D-threo-isocitrate [RHEA:10336]

Sub-pathway: succinyl-CoA from 2-oxoglutarate (dehydrogenase route)
Step 1 of 1: dihydrolipoyllysine-residue succinyltransferase (EC 2.3.1.61); oxoglutarate dehydrogenase (succinyl-transferring) (EC 1.2.4.2). Genes: H1D33_01605 (A0A7L6B705)
  N(6)-[(R)-dihydrolipoyl]-L-lysyl-[protein] + succinyl-CoA = N(6)-[(R)-S(8)-succinyldihydrolipoyl]-L-lysyl-[protein] + CoA [RHEA:15213]
  N(6)-[(R)-lipoyl]-L-lysyl-[protein] + 2-oxoglutarate + H(+) = N(6)-[(R)-S(8)-succinyldihydrolipoyl]-L-lysyl-[protein] + CO2 [RHEA:12188]

Sub-pathway: succinate from succinyl-CoA (ligase route)
Step 1 of 1: succinate--CoA ligase (ADP-forming) (EC 6.2.1.5); succinate--CoA ligase (GDP-forming) (EC 6.2.1.4). Genes: sucD (H1D33_02385, A0A7L6B724), sucC (H1D33_02390, A0A7L6B7B8)
  succinate + ATP + CoA = succinyl-CoA + ADP + phosphate [RHEA:17661]
  GTP + succinate + CoA = succinyl-CoA + GDP + phosphate [RHEA:22120]

Not placed at a step:
Other members. Genes: H1D33_09365 (A0A7L6BBK7)
